Organism: Spirodela polyrhiza
Source: MapMan bin assignment (PLAZA 5.0)

Genes assigned to this bin (1):
- Spipo9G0067100

MapMan bin: Coenzyme metabolism > tetrahydrofolate metabolism > bifunctional dihydropterin diphosphokinase and dihydropteroate synthase
Identifier: 7.5.3
Parent bin: Coenzyme metabolism > tetrahydrofolate metabolism
